5-phospho-alpha-D-ribose 1-diphosphate biosynthesis in Phyllobacterium endophyticum

Class: Metabolic intermediate biosynthesis. Proteins placed by automatic annotation (unreviewed entries).

Sub-pathway: 5-phospho-alpha-D-ribose 1-diphosphate from D-ribose 5-phosphate (route I)
Step 1 of 1: ribose-phosphate diphosphokinase (EC 2.7.6.1). Genes: prs (CU100_21235, A0A2P7APJ1)
  D-ribose 5-phosphate + ATP = 5-phospho-alpha-D-ribose 1-diphosphate + AMP + H(+) [RHEA:15609]

Sub-pathway: 5-phospho-alpha-D-ribose 1-diphosphate from D-ribose 5-phosphate (route II)
Step 3 of 3: ribose 1,5-bisphosphate phosphokinase (EC 2.7.4.23). Genes: phnN (CU100_08160, A0A2P7AU05)
  alpha-D-ribose 1,5-bisphosphate + ATP = 5-phospho-alpha-D-ribose 1-diphosphate + ADP [RHEA:20109]

Not placed at a step:
Member: phosphopentomutase (EC 5.4.2.7). Genes: deoB (CU100_04360, A0A2P7B0G7)
  alpha-D-ribose 1-phosphate = D-ribose 5-phosphate [RHEA:18793]
  2-deoxy-alpha-D-ribose 1-phosphate = 2-deoxy-D-ribose 5-phosphate [RHEA:27658]
